A KEGG organism pathway
Organism: Intestinimonas butyriciproducens (Prokaryotes > Bacteria > Clostridia > Intestinimonas)
Derived from the reference map by orthology, which does not show that the pathway is active here.

## Reactions
* 3-Oxo-OPC8-CoA => OPC6-CoA. OPC6-CoA + Acetyl-CoA <=> CoA + 3-Oxo-OPC8-CoA (R07891, EC 2.3.1.16). Catalysed by acetyl-CoA acyltransferase: IB211_00615, IB211_02420c, IB211_02970c.
* 3-Oxo-OPC6-CoA => OPC4-CoA. OPC4-CoA + Acetyl-CoA <=> CoA + 3-Oxo-OPC6-CoA (R07895, EC 2.3.1.16). Catalysed by acetyl-CoA acyltransferase: IB211_00615, IB211_02420c, IB211_02970c.
* 3-Oxo-OPC4-CoA => (+)-7-Isojasmonic acid CoA. (+)-7-Isojasmonic acid CoA + Acetyl-CoA <=> CoA + 3-Oxo-OPC4-CoA (R07899, EC 2.3.1.16). Catalysed by acetyl-CoA acyltransferase: IB211_00615, IB211_02420c, IB211_02970c.

Name of this pathway: alpha-Linolenic acid metabolism - Intestinimonas butyriciproducens
KEGG pathway ibu00592
Class: Metabolism > Lipid metabolism
